One subsystem of EMBL GEMs Alicyclobacillus kakegawensis NBRC 103104, a genome-scale metabolic model of Alicyclobacillus kakegawensis NBRC 103104: 20 reactions and 17 genes.
The model file names no subsystems; reactions are grouped by the subsystem or pathway that their identifiers have in BiGG, VMH, KEGG or MetaCyc, so a group may be only a fragment of its pathway.

- N2-Acetyl-L-ornithine + H2O -> Acetate + L Ornithine in the cytosol. Acetylornithine deacetylase (EC 3.5.1.14, 3.5.1.16), no gene assigned.
- H2O + N6 Acetyl LL 2 6 diaminopimelate <-> LL-2,6-Diaminoheptanedioate + Acetate in the cytosol. N6 acetyl LL 2 6 diaminoheptanedioate amidohydrolase, encoded by WP_067930219.1.
- Carbamoyl phosphate + L Ornithine <-> L-Citrulline + H+ + Phosphate in the cytosol. Ornithine carbamoyltransferase (EC 2.1.3.3), encoded by WP_067936333.1.
- 2-Oxoglutarate + L Ornithine -> L-Glutamate + L-Glutamate 5-semialdehyde in the cytosol. Ornithine transaminase (EC 2.6.1.13), encoded by WP_067930041.1.
- L-Glutamate + N Acetyl L 2 amino 6 oxopimelate -> 2-Oxoglutarate + N6 Acetyl LL 2 6 diaminopimelate in the cytosol. Acetyl L L diaminopimelate aminotransferase, encoded by WP_067930218.1.
- L-Glutamate + 3-(Imidazol-4-yl)-2-oxopropyl phosphate -> 2-Oxoglutarate + H+ + L-Histidinol phosphate in the cytosol. Histidinol phosphate transaminase (EC 2.6.1.9), encoded by WP_067933087.1.
- Acetyl-CoA + H2O + 2,3,4,5-Tetrahydrodipicolinate -> CoA + N Acetyl L 2 amino 6 oxopimelate in the cytosol. Tetrahydrodipicolinate acetyltransferase (EC 2.3.1.-, 2.3.1.89), encoded by WP_067930220.1.
- L-Arginine + H2O -> Urea + L Ornithine in the cytosol. Arginase (EC 3.5.3.1), encoded by WP_067930044.1.
- (R)-2,3-Dihydroxy-3-methylpentanoate -> H2O + R 2 Oxo 3 methylpentanoate in the cytosol. Dihydroxy acid dehydratase  2 3 dihydroxy 3 methylpentanoate, encoded by WP_067934630.1.
- H2O + L-Isoleucine + NAD+ <-> H+ + NADH + Ammonium + R 2 Oxo 3 methylpentanoate in the cytosol. Isoleucine dehydrogenase (EC 1.4.1.20, 1.4.1.9), encoded by WP_067933726.1.
- 2,3-diketo-5-methylthio-1-phosphopentane <-> H+ + 2 hydroxy 3 keto 5 methylthiopentenyl 1 phosphate in the cytosol. 2 3 diketo 5 methylthiopentyl 1 phosphate enolase (EC 3.1.3.77, 5.3.2.5), encoded by WP_067932637.1.
- H2O + 2 hydroxy 3 keto 5 methylthiopentenyl 1 phosphate -> H+ + Phosphate + 1 2 dihydroxy 3 keto 5 methylthiopentene in the cytosol. 2 hydroxy 3 keto 5 methylthiopentenyl 1 phosphate phophatase, encoded by WP_067932639.1.
- L-Glutamine + 5-[(5-phospho-1-deoxyribulos-1-ylamino)methylideneamino]-1-(5-phosphoribosyl)imidazole-4-carboxamide -> 5-Amino-1-(5-Phospho-D-ribosyl)imidazole-4-carboxamide + D-erythro-1-(Imidazol-4-yl)glycerol 3-phosphate + L-Glutamate + 2 H+ in the cytosol. Imidazole glycerol 3 phosphate synthase (EC 2.4.2.-, 4.1.3.-, 4.3.2.), encoded by WP_067931766.1.
- D-erythro-1-(Imidazol-4-yl)glycerol 3-phosphate + H+ -> H2O + 3-(Imidazol-4-yl)-2-oxopropyl phosphate in the cytosol. Imidazoleglycerol phosphate dehydratase (EC 4.2.1.19), encoded by WP_067932076.1.
- H2O + 4-Imidazolone-5-propanoate -> N-Formimidoyl-L-glutamate in the cytosol. Imidazolonepropionase (EC 3.5.2, 3.5.2.7), encoded by WP_067930726.1.
- H2O + N-Formimidoyl-L-glutamate -> L-Glutamate + Formamide in the cytosol. Formimidoylglutamase (EC 3.5.3.8), encoded by WP_083520750.1.
- CoA + NAD+ + S Methylmalonate semialdehyde -> CO2 + NADH + Propanoyl-CoA in the cytosol. Methylmalonate semialdehyde dehydrogenase  acylating, no gene assigned.
- L-Cysteine + H2O -> H+ + Hydrogen sulfide + Ammonium + Pyruvate in the cytosol. Tryptophanase  L cysteine (EC 4.4.1.1, 4.4.1.28, 4.4.1.8), encoded by WP_067933885.1.
- Reduced thioredoxin + L Methionine S oxide -> H2O + L-Methionine + Oxidized thioredoxin in the cytosol. L methionine S oxide reductase  trdrd (EC 1.8.4.13, 1.8.4.14), encoded by WP_067933983.1.
- Hydrogen peroxide + L-Methionine -> H2O + L Methionine S oxide in the cytosol. L methionine S oxide reductase  H2O2, encoded by WP_067933983.1.

Genes: WP_067930219.1, WP_067930220.1, WP_067930218.1, WP_067930044.1, WP_067934630.1, WP_067932637.1, WP_083520750.1, WP_067932639.1, WP_067933087.1, WP_067931766.1, WP_067932076.1, WP_067933726.1, WP_067930726.1, WP_067933983.1, WP_067936333.1, WP_067930041.1, WP_067933885.1

Subsystem: Amino acids and related molecules